One subsystem of AGORA2 Streptococcus infantarius subsp infantarius CJ18, a genome-scale metabolic model of Streptococcus infantarius subsp infantarius CJ18, version 2.01: 10 reactions and 14 genes.

- D-Erythrose 4-phosphate + H2O + NAD+ <=> 4-Phospho-D-erythronate + 2 H+ + NADH in the cytosol. Erythrose 4-phosphate dehydrogenase (EC 1.2.1.72), encoded by 1069533.5.1760.peg. MetaNetX MNXR1822.
- 4-Phospho-D-erythronate + NAD+ <=> H+ + NADH + 2-Oxo-3-hydroxy-4-phosphobutanoate in the cytosol. Erythronate 4-phosphate (4per) dehydrogenase (EC 1.1.1.290), encoded by 1069533.5.1523_4.peg or 1069533.5.682_4.peg or 1069533.5.683_4.peg. MetaNetX MNXR4160.
- L-glutamate + 2-Oxo-3-hydroxy-4-phosphobutanoate <=> 2-Oxoglutarate + O-Phospho-4-hydroxy-L-threonine in the cytosol. O-Phospho-4-hydroxy-L-threonine:2-oxoglutarate aminotransferase (EC 2.6.1.52), encoded by 1069533.5.1524.peg. MetaNetX MNXR32039.
- H2O + O-Phospho-4-hydroxy-L-threonine => 4-Hydroxy-L-threonine + phosphate in the cytosol. 4-Hydroxy-L-threonine synthase (EC 4.2.3.1), encoded by WP_014334181.1 or SINF_RS00310. MetaNetX MNXR239.
- Glyceraldehyde 3-phosphate + L-glutamine + D-ribulose 5-phosphate(2-) => L-glutamate + 3 H2O + H+ + phosphate + Pyridoxal 5-phosphate in the cytosol. Pyridoxine biosynthesis glutamine amidotransferase (EC 2.4.2.-), encoded by SINF_RS05445 or SINF_RS05450. MetaNetX MNXR79873.
- ATP + Pyridoxamine => ADP + H+ + Pyridoxamine 5-phosphate in the cytosol. Pyridoxamine Kinase (EC 2.7.1.35), encoded by SINF_RS05110 or (SINF_RS05675 or WP_043914792.1). Rhea 25107; KEGG R02493; MetaNetX MNXR103357.
- H2O + O2 + Pyridoxamine 5-phosphate => Hydrogen peroxide + Ammonium + Pyridoxal 5-phosphate in the cytosol. Pyridoxamine 5-Phosphate Oxidase (EC 1.4.3.5), encoded by SINF_RS04640. MetaNetX MNXR84084.
- ATP + Pyridoxal => ADP + H+ + Pyridoxal 5-phosphate in the cytosol. Pyridoxal Kinase (EC 2.7.1.35), encoded by 1069533.5.983_11.peg. Rhea 10227; KEGG R00174; MetaNetX MNXR103361.
- ATP + Pyridoxine => ADP + H+ + Pyridoxine 5-phosphate in the cytosol. Pyridoxine Kinase (EC 2.7.1.35), encoded by SINF_RS05110 or (WP_043914792.1 or SINF_RS05675). Rhea 25111; KEGG R01909; MetaNetX MNXR103362.
- NAD+ + Pyridoxine 5-phosphate => H+ + NADH + Pyridoxal 5-phosphate in the cytosol. pyridoxine 5-phosphate oxidase (anaerboic (EC 1.4.3.5), no gene assigned.

Genes: WP_014334181.1, SINF_RS00310, 1069533.5.1760.peg, 1069533.5.1524.peg, 1069533.5.1523_4.peg, 1069533.5.682_4.peg, 1069533.5.683_4.peg, SINF_RS05445, SINF_RS05450, SINF_RS04640, SINF_RS05110, SINF_RS05675, WP_043914792.1, 1069533.5.983_11.peg

Subsystem: Vitamin B6 metabolism